Organism: Chenopodium quinoa
Source: MapMan bin assignment (PLAZA 5.0)

Genes assigned to this bin (4):
AUR62038187, LOC110730752, AUR62015019, AUR62038061

MapMan bin: Phytohormone action > gibberellin > perception and signal transduction > substrate adaptor of SCF ubiquitin ligase (SLY)
Identifier: 11.6.2.3
Parent bin: Phytohormone action > gibberellin > perception and signal transduction
